Pathway: Biosynthesis of various alkaloids - Paraburkholderia sabiae
KEGG pathway psaa00996
Organism: Paraburkholderia sabiae (Prokaryotes > Bacteria > Betaproteobacteria > Paraburkholderia)
Genes are placed on KEGG's reference pathway by orthology. The organism may not use every step.
Class: Metabolism > Biosynthesis of other secondary metabolites

Reactions:
* Feruloyl-CoA => 4-Hydroxy-3-methoxyphenyl-beta-hydroxypropanoyl-CoA. Feruloyl-CoA + H2O <=> 4-Hydroxy-3-methoxyphenyl-beta-hydroxypropanoyl-CoA (R05772, EC 4.1.2.61). Catalysed by feruloyl-CoA hydratase/lyase: QEN71_19415.
* 4-Hydroxy-3-methoxyphenyl-beta-hydroxypropanoyl-CoA <=> 4-Hydroxy-3-methoxy-benzaldehyde + Acetyl-CoA (R05773, EC 4.1.2.61). Catalysed by feruloyl-CoA hydratase/lyase: QEN71_19415.

Compounds on the reference map, across all species:
Acetyl-CoA; Phosphoenolpyruvate; L-Tryptophan; L-Phenylalanine; Malonyl-CoA; Anthranilate; Benzoate; Cholesterol; p-Coumaroyl-CoA; Chorismate; Prephenate; Caffeoyl-CoA; Feruloyl-CoA; trans-Cinnamate; Shikimate; 2-Methylpropanoyl-CoA; Squalene; 4-Hydroxy-3-methoxy-benzaldehyde; Salicylate; (S)-2,3-Epoxysqualene; Caffeate; Ferulate; Ephedrine; Camptothecin; (+)-(1S,2S)-Pseudoephedrine; N-Methylanthranilate; 3-alpha(S)-Strictosidine; (R)-2-Methylimino-1-phenylpropan-1-ol; N-Acetylanthranilate; Cinchonine; Solanidine; Capsaicin; 4-Hydroxy-3-methoxyphenyl-beta-hydroxypropanoyl-CoA; D-Cathine; Cathinone; Euphol; Hopane-29-acetate; Azadirachtin A; Cucurbitacin B; Cucurbitacin C; Cucurbitacin D; Cucurbitacin E; Cucurbitacin I; Acronycine; Dictamnine; Melicopicine; Peganine; Rutacridone; Skimmianine; Solanine; Tomatidine; Tomatine; Cinchonidine; N-Methylanthraniloyl-CoA; 1,3-Dihydroxy-N-methylacridone; Vanillylamine; 4-Hydroxy-2-quinolone; (-)-Norephedrine; Platydesmine; Pumiloside; Strictosamide; Deoxypumiloside; Cinchoninone; Cinchonamine; Corynantheal; Pyruvophenone; 8-Methyl-6-nonenoic acid; Cucurbitadienol; 11-Oxocucurbitadienol; (6E)-8-Methylnon-6-enoyl-CoA; 19-Hydroxycucurbitadienol; 19,25-Dihydroxycucurbitadienol; Deacetylcucurbitacin C; 11-Carbonyl-20beta-hydroxycucurbitadienol; 11-Carbonyl-2beta,20beta-dihydroxycucurbitadienol; 22-Hydroxycholesterol; 22,26-Dihydroxycholesterol; 16alpha,22,26-Trihydroxycholesterol

Related pathways:
* Glycolysis / Gluconeogenesis; Steroid biosynthesis; Phenylalanine, tyrosine and tryptophan biosynthesis
